EMBL GEMs Parachlamydia acanthamoebae UV 7: Transport, extracellular
Organism: Parachlamydia acanthamoebae UV 7
23 reactions and 10 genes.
The model file names no subsystems; reactions are grouped by the subsystem or pathway that their identifiers have in BiGG, VMH, KEGG or MetaCyc, so a group may be only a fragment of its pathway.

reaction | equation | compartment | EC | gene rule | PMID
ABUTt2r: 4 aminobutyrate reversible transport in via proton symport | 4-Aminobutanoate [extracellular space] + H+ [extracellular space] <=> 4-Aminobutanoate [cytosol] + H+ [cytosol] | several | - | - | -
ACALDt: Acetaldehyde reversible transport | Acetaldehyde [extracellular space] <=> Acetaldehyde [cytosol] | several | - | none (spontaneous) | -
ALAt2r: L alanine reversible transport via proton symport | L-Alanine [extracellular space] + H+ [extracellular space] <=> L-Alanine [cytosol] + H+ [cytosol] | several | - | WP_006341367.1 or WP_013924276.1 or WP_013925254.1 or WP_013925487.1 | -
ALAt4: Alanine-Sodium symporter | L-Alanine [extracellular space] + Sodium [extracellular space] => L-Alanine [cytosol] + Sodium [cytosol] | several | - | WP_013925487.1 | -
CITt7: Citrate transport via succinate antiport | Succinate [cytosol] + Citrate [extracellular space] => Citrate [cytosol] + Succinate [extracellular space] | several | - | - | -
CO2t: CO2 transporter via diffusion | CO2 [extracellular space] <=> CO2 [cytosol] | several | - | none (spontaneous) | -
ETHAt: Ethanolamine transport via diffusion  extracellular | Ethanolamine [extracellular space] <=> Ethanolamine [cytosol] | several | - | - | -
GLCt2: D-glucose transport in via proton symport | D-Glucose [extracellular space] + H+ [extracellular space] => D-Glucose [cytosol] + H+ [cytosol] | several | - | WP_050899066.1 | -
GLYALDt: Glyceraldehyde facilitated diffusion | D-Glyceraldehyde [extracellular space] <=> D-Glyceraldehyde [cytosol] | several | - | WP_006341566.1 | -
GLYCt: Glycerol transport via channel | Glycerol [cytosol] <=> Glycerol [extracellular space] | several | - | WP_006341566.1 | -
GLYt2r: Glycine reversible transport via proton symport | Glycine [extracellular space] + H+ [extracellular space] <=> Glycine [cytosol] + H+ [cytosol] | several | - | WP_013924276.1 or WP_013925487.1 | -
H2Ot: H2O transport via diffusion | H2O [extracellular space] <=> H2O [cytosol] | several | - | none (spontaneous) | -
H2St | Hydrogen sulfide [extracellular space] <=> Hydrogen sulfide [cytosol] | several | - | none (spontaneous) | -
NH4t: Ammonia reversible transport | Ammonium [extracellular space] <=> Ammonium [cytosol] | several | - | none (spontaneous) | -
O2t: O2 transport  diffusion | O2 [extracellular space] <=> O2 [cytosol] | several | - | none (spontaneous) | -
PIt2r: Phosphate reversible transport via symport | H+ [extracellular space] + Phosphate [extracellular space] <=> H+ [cytosol] + Phosphate [cytosol] | several | - | WP_006340536.1 or WP_013924493.1 | -
PROt2r: L proline reversible transport via proton symport | H+ [extracellular space] + L-Proline [extracellular space] <=> H+ [cytosol] + L-Proline [cytosol] | several | - | WP_013925310.1 | -
PROt4: Na+/Proline-L symporter | Sodium [extracellular space] + L-Proline [extracellular space] => Sodium [cytosol] + L-Proline [cytosol] | several | - | WP_013925310.1 | -
PTRCORNt7: Putrescine/ornithine antiporter | Ornithine [cytosol] + Putrescine [extracellular space] <=> Putrescine [cytosol] + Ornithine [extracellular space] | several | - | - | -
SPMDt3: Spermidine transport out via proton antiport | Spermidine [cytosol] + H+ [extracellular space] => H+ [cytosol] + Spermidine [extracellular space] | several | - | WP_006342051.1 | -
THMt2: Thiamine transport in via proton symport | H+ [extracellular space] + Thiamin [extracellular space] => H+ [cytosol] + Thiamin [cytosol] | several | - | - | -
THRt4: L-threonine  via sodium symport | Sodium [extracellular space] + L-Threonine [extracellular space] => Sodium [cytosol] + L-Threonine [cytosol] | several | - | - | -
UREAt: Urea transport via facilitate diffusion | Urea [extracellular space] <=> Urea [cytosol] | several | - | WP_006341566.1 | -

Genes: WP_006341367.1, WP_013924276.1, WP_013925254.1, WP_013925487.1, WP_050899066.1, WP_006341566.1, WP_006340536.1, WP_013924493.1, WP_013925310.1, WP_006342051.1